Pathway: Cyanoamino acid metabolism - Williamsia herbipolensis
KEGG pathway whr00460
Organism: Williamsia herbipolensis (Prokaryotes > Bacteria > Actinomycetota > Williamsia)
Genes are placed on KEGG's reference pathway by orthology. The organism may not use every step.
Class: Metabolism > Metabolism of other amino acids

Reactions:
Formamide => Ammonia. Formamide + H2O <=> Formate + Ammonia (R00524, EC 3.5.1.49). Catalysed by formamidase: OG579_16275.
L-Asparagine => L-Aspartate. L-Asparagine + H2O <=> L-Aspartate + Ammonia (R00485, EC 3.5.1.1). Catalysed by L-asparaginase: OG579_04195.
3-Cyano-L-alanine => gamma-Glutamyl-beta-cyanoalanine. 3-Cyano-L-alanine + L-Glutamate <=> gamma-Glutamyl-beta-cyanoalanine + H2O (R03970, EC 2.3.2.2). Catalysed by gamma-glutamyltranspeptidase / glutathione hydrolase: OG579_01920.
3-Aminopropiononitrile => gamma-Glutamyl-beta-aminopropiononitrile. 3-Aminopropiononitrile + L-Glutamate <=> gamma-Glutamyl-beta-aminopropiononitrile + H2O (R03971, EC 2.3.2.2). Catalysed by gamma-glutamyltranspeptidase / glutathione hydrolase: OG579_01920.
Dhurrin => (S)-4-Hydroxymandelonitrile. Dhurrin + H2O <=> (S)-4-Hydroxymandelonitrile + beta-D-Glucose (R10035, EC 3.2.1.21). Catalysed by beta-glucosidase: OG579_10080; beta-glucosidase: OG579_05515.
Glycine <=> L-Serine. 5,10-Methylenetetrahydrofolate + Glycine + H2O <=> Tetrahydrofolate + L-Serine (R00945, EC 2.1.2.1). Catalysed by glycine hydroxymethyltransferase: OG579_20795.
Prunasin => Mandelonitrile. Prunasin + H2O <=> Mandelonitrile + D-Glucose (R02558, EC 3.2.1.21). Catalysed by beta-glucosidase: OG579_10080; beta-glucosidase: OG579_05515.
Amygdalin => Prunasin. Prunasin + D-Glucose <=> Amygdalin + H2O (R02985, EC 3.2.1.21). Catalysed by beta-glucosidase: OG579_10080; beta-glucosidase: OG579_05515.
Lotaustralin => (2R)-2-Hydroxy-2-methylbutanenitrile. Lotaustralin + H2O <=> (2R)-2-Hydroxy-2-methylbutanenitrile + beta-D-Glucose (R10039, EC 3.2.1.21). Catalysed by beta-glucosidase: OG579_10080; beta-glucosidase: OG579_05515.
Linamarin => Acetone cyanohydrin. Linamarin + H2O <=> Acetone cyanohydrin + beta-D-Glucose (R10040, EC 3.2.1.21). Catalysed by beta-glucosidase: OG579_10080; beta-glucosidase: OG579_05515.
